Pantothenate and CoA biosynthesis - Methylobacterium aquaticum
KEGG pathway maqu00770
Organism: Methylobacterium aquaticum (Prokaryotes > Bacteria > Alphaproteobacteria > Methylobacterium)
The steps and any description are KEGG's general ones. This genome's genes are matched to them by orthology.
Class: Metabolism > Metabolism of cofactors and vitamins

Coenzyme A biosynthesis, pantothenate => CoA (module M00120, complete in this genome)
1. Pantothenate => D-4'-Phosphopantothenate. ATP + Pantothenate <=> ADP + D-4'-Phosphopantothenate (R03018, EC 2.7.1.33). Catalysed by type I pantothenate kinase: coaA (Maq22A_1p33385).
2. D-4'-Phosphopantothenate => (R)-4'-Phosphopantothenoyl-L-cysteine. CTP + D-4'-Phosphopantothenate + L-Cysteine <=> CMP + Diphosphate + (R)-4'-Phosphopantothenoyl-L-cysteine (R04231, EC 6.3.2.5). Catalysed by phosphopantothenoylcysteine decarboxylase / phosphopantothenate---cysteine ligase: dfp (Maq22A_c20300).
3. (R)-4'-Phosphopantothenoyl-L-cysteine => Pantetheine 4'-phosphate. (R)-4'-Phosphopantothenoyl-L-cysteine <=> Pantetheine 4'-phosphate + CO2 (R03269, EC 4.1.1.36). Catalysed by phosphopantothenoylcysteine decarboxylase / phosphopantothenate---cysteine ligase: dfp.
4. Pantetheine 4'-phosphate <=> Dephospho-CoA. ATP + Pantetheine 4'-phosphate <=> Diphosphate + Dephospho-CoA (R03035, EC 2.7.7.3). Catalysed by pantetheine-phosphate adenylyltransferase: coaD (Maq22A_c12220).
5. Dephospho-CoA => CoA. ATP + Dephospho-CoA <=> ADP + CoA (R00130, EC 2.7.1.24). Catalysed by dephospho-CoA kinase: coaE (Maq22A_c00560).

Pantothenate biosynthesis, valine/L-aspartate => pantothenate (module M00119, partly present)
1. L-Valine <=> 3-Methyl-2-oxobutanoic acid. L-Valine + 2-Oxoglutarate <=> 3-Methyl-2-oxobutanoic acid + L-Glutamate (R01214, EC 2.6.1.42). Catalysed by branched-chain amino acid aminotransferase: ilvE (Maq22A_1p30215), ilvE (Maq22A_1p37600), ilvE (Maq22A_c18340), ilvE (Maq22A_c18600).
2. 3-Methyl-2-oxobutanoic acid => 2-Dehydropantoate. 5,10-Methylenetetrahydrofolate + 3-Methyl-2-oxobutanoic acid + H2O <=> Tetrahydrofolate + 2-Dehydropantoate (R01226, EC 2.1.2.11). Catalysed by 3-methyl-2-oxobutanoate hydroxymethyltransferase: panB (Maq22A_c16765).
3. 2-Dehydropantoate <=> (R)-Pantoate. (R)-Pantoate + NADP+ <=> 2-Dehydropantoate + NADPH + H+ (R02472, EC 1.1.1.169). Catalysed by 2-dehydropantoate 2-reductase: apbA (Maq22A_c05955), apbA (Maq22A_c20210), apbA (Maq22A_c23695).
4. New starting compound: L-Aspartate => beta-Alanine. Reaction R00489. No gene is listed for this step.
5. (R)-Pantoate + beta-Alanine => Pantothenate. ATP + (R)-Pantoate + beta-Alanine <=> AMP + Diphosphate + Pantothenate (R02473, EC 6.3.2.1). Catalysed by pantoate--beta-alanine ligase: panC (Maq22A_c00955).

Further reactions
* 3-Aminopropanal => beta-Alanine. 3-Aminopropanal + NAD+ + H2O <=> beta-Alanine + NADH + H+ (R00904, EC 1.2.1.3). Catalysed by aldehyde dehydrogenase (NAD+): putA (Maq22A_c12590), putA (Maq22A_c12685), putA (Maq22A_c15750).
* Pantetheine 4'-phosphate <=> Dephospho-CoA. Dephospho-CoA + H2O <=> Pantetheine 4'-phosphate + AMP (R03036, EC 3.6.1.9). Catalysed by nucleoside triphosphate diphosphatase: mazG (Maq22A_c17445).
* CoA + Apo-[acyl-carrier protein] => Acyl-carrier protein + Adenosine 3',5'-bisphosphate. CoA + Apo-[acyl-carrier protein] <=> Adenosine 3',5'-bisphosphate + Acyl-carrier protein (R01625, EC 2.7.8.7, 2.7.8.-). Catalysed by holo-[acyl-carrier protein] synthase: acpS (Maq22A_c14125); 4'-phosphopantetheinyl transferase: sfp (Maq22A_c25630).
* Pyruvate => (S)-2-Acetolactate. (S)-2-Acetolactate + CO2 <=> 2 Pyruvate (R00226, EC 2.2.1.6). Catalysed by acetolactate synthase I/II/III large subunit: ilvB (Maq22A_1p31070), ipdC (Maq22A_c12570), ilvB (Maq22A_c26860); acetolactate synthase I/III small subunit: ilvH (Maq22A_c26865).
* (S)-2-Acetolactate => (R)-2,3-Dihydroxy-3-methylbutanoate. (R)-2,3-Dihydroxy-3-methylbutanoate + NADP+ <=> (S)-2-Acetolactate + NADPH + H+ (R04439, EC 1.1.1.86). Catalysed by ketol-acid reductoisomerase: ilvC (Maq22A_c26775).
* (R)-2,3-Dihydroxy-3-methylbutanoate => 3-Methyl-2-oxobutanoic acid. (R)-2,3-Dihydroxy-3-methylbutanoate <=> 3-Methyl-2-oxobutanoic acid + H2O (R04441, EC 4.2.1.9). Catalysed by dihydroxy-acid dehydratase: ilvD (Maq22A_c11610), ilvD (Maq22A_c14645).
* 5,6-Dihydrouracil => 3-Ureidopropionate. 5,6-Dihydrouracil + H2O <=> 3-Ureidopropionate (R02269, EC 3.5.2.2). Catalysed by dihydropyrimidinase: pyrC (Maq22A_2p41565), pyrC (Maq22A_c06090), pyrC (Maq22A_c22535).
* 3-Ureidopropionate => beta-Alanine. 3-Ureidopropionate + H2O <=> beta-Alanine + CO2 + Ammonia (R00905, EC 3.5.1.6). Catalysed by beta-ureidopropionase / N-carbamoyl-L-amino-acid hydrolase: argE (Maq22A_2p41045), argE (Maq22A_c11800), argE (Maq22A_c16895).
* Pantetheine => Pantetheine 4'-phosphate. ATP + Pantetheine <=> ADP + Pantetheine 4'-phosphate (R02971, EC 2.7.1.33). Catalysed by type I pantothenate kinase: coaA.
* N-((R)-Pantothenoyl)-L-cysteine => (R)-4'-Phosphopantothenoyl-L-cysteine. ATP + N-((R)-Pantothenoyl)-L-cysteine <=> ADP + (R)-4'-Phosphopantothenoyl-L-cysteine (R04391, EC 2.7.1.33). Catalysed by type I pantothenate kinase: coaA.

Modules complete in this genome
* Valine/isoleucine biosynthesis, pyruvate => valine / 2-oxobutanoate => isoleucine (M00019)
* Coenzyme A biosynthesis, pantothenate => CoA (M00120)
